One subsystem of Chlorella Ohadii GEM (fayazsoleymani/c_ohadii_GEM), a genome-scale metabolic model of Chlorella ohadii: 17 reactions and 18 genes.

reaction | equation | compartment | EC | gene rule | PMID
phosphatidylcholine 2-acylhydrolase | Phosphatidylcholine + H2O → Fatty acid + 1-Acyl-sn-glycero-3-phosphocholine | cytoplasm | - | KAI7841834.1 or KAI7843050.1 or KAI7838584.1 or KAI7844766.1 or KAI7838626.1 or KAI7837581.1 or KAI7841330.1 or KAI7845669.1 | -
phosphatidylcholine 1-acylhydrolase | Phosphatidylcholine + H2O → Fatty acid + 2-Acyl-sn-glycero-3-phosphocholine | cytoplasm | - | KAI7836902.1 | -
2-Acyl-sn-glycero-3-phosphocholine acylhydrolase | 2-Acyl-sn-glycero-3-phosphocholine + H2O → Fatty acid + sn-Glycero-3-phosphocholine | cytoplasm | - | KAI7839863.1 or KAI7839106.1 | -
phosphatidylethanolamine 2-acylhydrolase | Phosphatidylethanolamine + H2O → Fatty acid + 1-Acyl-sn-glycero-3-phosphoethanolamine | cytoplasm | - | KAI7841834.1 or KAI7843050.1 or KAI7838584.1 or KAI7844766.1 or KAI7838626.1 or KAI7837581.1 or KAI7841330.1 or KAI7845669.1 | -
1-Acyl-sn-glycero-3-phosphoethanolamine aldehydohydrolase | 1-Acyl-sn-glycero-3-phosphoethanolamine + H2O → Fatty acid + sn-glycero-3-phosphoethanolamine | cytoplasm | - | KAI7839863.1 or KAI7839106.1 | -
phosphatidylethanolamine 1-acylhydrolase | Phosphatidylethanolamine + H2O → Fatty acid + 2-Acyl-sn-glycero-3-phosphoethanolamine | cytoplasm | - | KAI7836902.1 | -
L-2-Lysophosphatidylethanolamine aldehydohydrolase | 2-Acyl-sn-glycero-3-phosphoethanolamine + H2O → Fatty acid + sn-glycero-3-phosphoethanolamine | cytoplasm | - | KAI7839863.1 or KAI7839106.1 | -
3-sn-phosphatidyl-L-serine sn-1 acylhydrolase | Phosphatidylserine + H2O → Fatty acid + 2-Acyl-sn-glycero-3-phosphoserine | cytoplasm | - | KAI7836902.1 | -
Acyl-CoA:1-acyl-sn-glycero-3-phosphoethanolamine O-acyltransferase | Acyl-CoA + 1-Acyl-sn-glycero-3-phosphoethanolamine → CoA + Phosphatidylethanolamine | endoplasmicReticulum | - | KAI7837279.1 | -
acyl-CoA:1-acyl-sn-glycero-3-phosphoinositol O-acyltransferase | Acyl-CoA + 1-Acylglycerophosphoinositol → 1-Phosphatidyl-D-myo-inositol + CoA | endoplasmicReticulum | - | KAI7837279.1 | -
acyl-CoA:1-acyl-sn-glycero-3-phosphoserine O-acyltransferase | Acyl-CoA + 1-Acyl-sn-glycero-3-phosphoserine → CoA + Phosphatidylserine | endoplasmicReticulum | - | KAI7837279.1 | -
acyl-CoA:1-acyl-sn-glycero-3-phosphoglycerol O-acyltransferase | Acyl-CoA + 1-Acyl-sn-glycero-3-phosphoglycerol → Phosphatidylglycerol + CoA | endoplasmicReticulum | - | KAI7837279.1 or KAI7842578.1 | -
R09037 | Monolysocardiolipin + Acyl-CoA → Cardiolipin + CoA | cytoplasm | - | KAI7837385.1 or KAI7842619.1 | -
cardiolipin acylhydrolase | H2O + Cardiolipin → Fatty acid + Monolysocardiolipin | mitochondrion | - | KAI7842294.1 | -
S-adenosyl-L-methionine:1,2-diacyl-sn-glycerol 3-amino-3-carboxypropyltransferase | S-adenosyl-L-methionine + 1,2-Diacyl-sn-glycerol → Diacylglycerylhomoserine + S-methyl-5'-thioadenosine | cytoplasm | - | KAI7839519.1 | -
S-adenosylmethionine:diacylglycerylhomoserine N-methyltransferase (diacylglyceryl-N,N,N-trimethylhomoserine-forming) | Diacylglycerylhomoserine + 3 S-adenosyl-L-methionine → 3 S-adenosyl-L-homocysteine + Diacylglyceryl-N,N,N-trimethylhomoserine | cytoplasm | - | KAI7839519.1 | -
R12757 | L-serine → CO2 + ethanolamine | cytoplasm | - | KAI7846108.1 | -

Subsystem: Glycerophospholipid metabolism